A KEGG organism pathway
Organism: Carcharhinus amblyrhynchos (grey reef shark)
Genes are placed on KEGG's reference pathway by orthology. The organism may not use every step.
Only part of this genome's gene assignments is listed here.

## Reaction sequence 1 (genes listed for only part of it)
1) beta-D-Glucose 6-phosphate => D-Glucono-1,5-lactone 6-phosphate. Reaction R02736 or R10907.
2) D-Glucono-1,5-lactone 6-phosphate => 6-Phospho-D-gluconate. Reaction R02035.
3) 6-Phospho-D-gluconate => D-Ribulose 5-phosphate. 6-Phospho-D-gluconate + NADP+ <=> D-Ribulose 5-phosphate + CO2 + NADPH + H+ (R01528, EC 1.1.1.44). Catalysed by 6-phosphogluconate dehydrogenase: pgd (145360262). Alternatively: 6-Phospho-D-gluconate + NAD+ <=> D-Ribulose 5-phosphate + CO2 + NADH + H+ (R10221, EC 1.1.1.343). Catalysed by 6-phosphogluconate dehydrogenase: pgd.

## Further reactions
- D-Glucono-1,5-lactone => D-Gluconic acid. D-Glucono-1,5-lactone + H2O <=> D-Gluconic acid (R01519, EC 3.1.1.17). Catalysed by gluconolactonase: LOC145349190 (145349190).
- alpha-D-Ribose 1-phosphate <=> D-Ribose 5-phosphate (R01057, EC 5.4.2.2). Catalysed by phosphoglucomutase: pgm1 (145347797).

This pathway is Pentose phosphate pathway - Carcharhinus amblyrhynchos (grey reef shark).
KEGG pathway camb00030
Class: Metabolism > Carbohydrate metabolism

The pentose phosphate pathway is a process of glucose turnover that produces NADPH as reducing equivalents and pentoses as essential parts of nucleotides. There are two different phases in the pathway. One is irreversible oxidative phase in which glucose-6P is converted to ribulose-5P by oxidative decarboxylation, and NADPH is generated. The other is reversible non-oxidative phase in which phosphorylated sugars are interconverted to generate xylulose-5P, ribulose-5P, and ribose-5P. Phosphoribosyl pyrophosphate (PRPP) formed from ribose-5P is an activated compound used in the biosynthesis of histidine and purine/pyrimidine nucleotides. This pathway map also shows the Entner-Doudoroff pathway where 6-P-gluconate is dehydrated and then cleaved into pyruvate and glyceraldehyde-3P.
